Organism: Oryza sativa Kitaake
Source: MapMan bin assignment (PLAZA 5.0)

Genes assigned to this bin (1):
- OsKitaake03g102000

MapMan bin: Protein homeostasis > ubiquitin-proteasome system > N-degron pathways > Pro/N-degron pathway > GID ubiquitination complex > component GID8
Identifier: 19.2.1.3.1.8
Parent bin: Protein homeostasis > ubiquitin-proteasome system > N-degron pathways > Pro/N-degron pathway > GID ubiquitination complex
